TCA cycle in Neptunomonas concharum JCM17730

Genome GCF_008630635.1 (Gammaproteobacteria); 14 of 16 orthologous groups present.

- GltA, Citrate synthase (COG0372; EC 2.3.3.16): F0U83_RS05640 (WP_138988609.1, 425 aa), F0U83_RS09595 (WP_138987736.1, 376 aa)
  oxaloacetate + acetyl-CoA + H2O = citrate + CoA + H(+)
- AcnA, Aconitase A (COG1048; EC 4.2.1.3): F0U83_RS09590 (WP_138987737.1, 868 aa)
  citrate = D-threo-isocitrate
- AcnB, Aconitase B (COG1049; EC 4.2.1.3): F0U83_RS08360 (WP_138987463.1, 866 aa)
  citrate = D-threo-isocitrate
- IcdM, Isocitrate dehydrogenase (COG2838; EC 1.1.1.42): F0U83_RS10465 (WP_138987589.1, 743 aa)
  D-threo-isocitrate + NADP(+) = 2-oxoglutarate + CO2 + NADPH
- LeuB, Isocitrate dehydrogenase (COG0473; EC 1.1.1.42): F0U83_RS09695 (WP_138987719.1, 360 aa)
  D-threo-isocitrate + NADP(+) = 2-oxoglutarate + CO2 + NADPH
- SucA, 2-oxoglutarate dehydrogenase complex, dehydrogenase (E1) component (COG0567; EC 1.2.4.2): F0U83_RS05665 (WP_138988614.1, 943 aa)
  N(6)-[(R)-lipoyl]-L-lysyl-[protein] + 2-oxoglutarate + H(+) = N(6)-[(R)-S(8)-succinyldihydrolipoyl]-L-lysyl-[protein] + CO2
- SucD, Succinyl-CoA synthetase, alpha subunit (COG0074; EC 6.2.1.5): F0U83_RS05685 (WP_138988618.1, 290 aa)
  succinate + ATP + CoA = succinyl-CoA + ADP + phosphate
- SucC, Succinyl-CoA synthetase, beta subunit (COG0045; EC 6.2.1.5): F0U83_RS05680 (WP_138988617.1, 388 aa)
  succinate + ATP + CoA = succinyl-CoA + ADP + phosphate
- SdhA, Succinate dehydrogenase, flavoprotein subunit (COG1053; EC 1.3.5.1): F0U83_RS05655 (WP_138988612.1, 590 aa)
  a quinone + succinate = fumarate + a quinol
- SdhB/FrdB, Succinate dehydrogenase, Fe-S protein subunit (COG0479; EC 1.3.5.1): F0U83_RS05660 (WP_138988613.1, 234 aa)
  a quinone + succinate = fumarate + a quinol
- TtdA, Fumarate hydratase class I, N-terminal domain (COG1951; EC 4.2.1.2): F0U83_RS12045 (WP_138986973.1, 501 aa)
  (S)-malate = fumarate + H2O
- FumA, Fumarate hydratase class I, C-terminal domain (COG1838; EC 4.2.1.2): F0U83_RS12045 (WP_138986973.1, 501 aa)
  (S)-malate = fumarate + H2O
- Mdh, Malate dehydrogenase (COG0039; EC 1.1.1.37): F0U83_RS10110 (WP_138987653.1, 366 aa)
  (S)-malate + NAD(+) = oxaloacetate + NADH + H(+)
- AllD, Malate dehydrogenase (COG2055; EC 1.1.1.37): F0U83_RS00655 (WP_138986031.1, 249 aa)
  (S)-malate + NAD(+) = oxaloacetate + NADH + H(+)
Not found in this genome: Icd (COG0538), FumC (COG0114)
